A KEGG organism pathway
Organism: Xanthomonas cucurbitae (Prokaryotes > Bacteria > other Gammaproteobacteria > Xanthomonas)
The steps and any description are KEGG's general ones. This genome's genes are matched to them by orthology.
Only part of this genome's gene assignments is listed here.

Reactions:
  Feruloyl-CoA => 4-Hydroxy-3-methoxyphenyl-beta-hydroxypropanoyl-CoA. Feruloyl-CoA + H2O <=> 4-Hydroxy-3-methoxyphenyl-beta-hydroxypropanoyl-CoA (R05772, EC 4.1.2.61). Catalysed by feruloyl-CoA hydratase/lyase: EBN15_03385.
  4-Hydroxy-3-methoxyphenyl-beta-hydroxypropanoyl-CoA <=> 4-Hydroxy-3-methoxy-benzaldehyde + Acetyl-CoA (R05773, EC 4.1.2.61). Catalysed by feruloyl-CoA hydratase/lyase: EBN15_03385.

Name of this pathway: Biosynthesis of various alkaloids - Xanthomonas cucurbitae
KEGG pathway xcz00996
Class: Metabolism > Biosynthesis of other secondary metabolites
